Glutathione metabolism in unclassified Prevotella (metagenomic species pangenome msp_1014)
Subsystem of Gut microbiome atlas model msp_1014, a genome-scale metabolic model of unclassified Prevotella (metagenomic species pangenome msp_1014). It holds 5 reactions.
The model file names no subsystems; reactions are grouped by the subsystem or pathway that their identifiers have in BiGG, VMH, KEGG or MetaCyc, so a group may be only a fragment of its pathway.

1. Glutathione:hydrogen-peroxide oxidoreductase (rxn00205), EC 1.11.1.9
   H2O2 + 2 GSH → 2 H2O + Oxidized glutathione  (cytosol)

2. glutathione hydralase (periplasmic) (rxn00350), EC 2.3.2.2, 3.4.11.4
   H2O + GSH ⇌ L-Glutamate + Cys-Gly  (cytosol)

3. membrane alanyl aminopeptidase (rxn00650), EC 3.4.11.2, 3.4.11.1, 3.4.11.23, 3.4.13.3
   H2O + Cys-Gly ⇌ Glycine + L-Cysteine  (cytosol)

4. 2'-deoxyribonucleoside-diphosphate:tryparedoxin-disulfide (rxn12053), EC 1.17.4.1
   H2O + 2'-Deoxyribonucleoside diphosphate + Tryparedoxin disulfide → 2 H+ + Ribonucleoside diphosphate + Tryparedoxin  (cytosol)

5. 2'-deoxyribonucleoside-diphosphate:trypanothione-disulfide (rxn12054), EC 1.17.4.1
   TSH + Ribonucleoside diphosphate → H2O + TSST + 2'-Deoxyribonucleoside diphosphate  (cytosol)